Methane metabolism - Cronobacter universalis
KEGG pathway cui00680
Organism: Cronobacter universalis (Prokaryotes > Bacteria > Enterobacteria > Cronobacter)
Derived from the reference map by orthology, which does not show that the pathway is active here.
Class: Metabolism > Energy metabolism

Methane is metabolized principally by methanotrophs and methanogens in the global carbon cycle. Methanotrophs consume methane as the only source of carbon, while methanogens produce methane as a metabolic byproduct. Methylotrophs, which are microorganisms that can obtain energy for growth by oxidizing one-carbon compounds, such as methanol and methane, are situated between methanotrophs and methanogens. Methanogens can obtain energy for growth by converting a limited number of substrates to methane under anaerobic conditions. Three types of methanogenic pathways are known: CO2 to methane, methanol to methane, and acetate to methane. Methanogens use 2-mercaptoethanesulfonate (CoM; coenzyme M) as the terminal methyl carrier in methanogenesis and have four enzymes for CoM biosynthesis. Coenzyme B-Coenzyme M heterodisulfide reductase (Hdr), requiring for the final reaction steps of methanogenic pathway, is divided into two types: cytoplasmic HdrABC in most methanogens and membrane-bound HdrED in Methanosarcina species. In methanotrophs and methyltrophs methane is oxidized to form formaldehyde, which is at the diverging point for further oxidation to CO2 for energy source and assimilation for biosynthesis. There are three pathways that convert formaldehyde to C2 or C3 compounds: serine pathway, ribulose monophosphate pathway, and xylulose monophosphate pathway. The first two pathways are found in prokaryotes and the third is found in yeast. As a special case of methylotrophs, various amines can be used as carbon sources in trimethylamine metabolism.

Serine biosynthesis, glycerate-3P => serine (module M00020, complete in this genome)
1) 3-Phospho-D-glycerate => 3-Phosphonooxypyruvate. 3-Phospho-D-glycerate + NAD+ <=> 3-Phosphonooxypyruvate + NADH + H+ (R01513, EC 1.1.1.95). Catalysed by D-3-phosphoglycerate dehydrogenase / 2-oxoglutarate reductase: AFK65_16015.
2) 3-Phosphonooxypyruvate => O-Phospho-L-serine. O-Phospho-L-serine + 2-Oxoglutarate <=> 3-Phosphonooxypyruvate + L-Glutamate (R04173, EC 2.6.1.52). Catalysed by phosphoserine aminotransferase: AFK65_06980.
3) O-Phospho-L-serine => L-Serine. O-Phospho-L-serine + H2O <=> L-Serine + Orthophosphate (R00582, EC 3.1.3.3). Catalysed by phosphoserine phosphatase: serB (AFK65_03095).

Formaldehyde assimilation, xylulose monophosphate pathway (module M00344, partly present)
1) Formaldehyde => Glycerone. Reaction R01440. No gene is listed for this step.
2) Glycerone => Glycerone phosphate. Reaction R01011. No gene is listed for this step.
3) Glycerone phosphate <=> D-Fructose 1,6-bisphosphate. D-Fructose 1,6-bisphosphate <=> Glycerone phosphate + D-Glyceraldehyde 3-phosphate (R01068, EC 4.1.2.13). Catalysed by fructose-bisphosphate aldolase, class II: AFK65_16045; fructose-bisphosphate aldolase, class I: AFK65_13055.
4) D-Fructose 1,6-bisphosphate => D-Fructose 6-phosphate. D-Fructose 1,6-bisphosphate + H2O <=> D-Fructose 6-phosphate + Orthophosphate (R00762, EC 3.1.3.11). Catalysed by fructose-1,6-bisphosphatase II: AFK65_00425; fructose-1,6-bisphosphatase I: AFK65_16930.

Further reactions
  Glycine => L-Serine. 5,10-Methylenetetrahydrofolate + Glycine + H2O <=> Tetrahydrofolate + L-Serine (R00945, EC 2.1.2.1). Catalysed by glycine hydroxymethyltransferase: AFK65_14760.
  2-Phospho-D-glycerate <=> Phosphoenolpyruvate. 2-Phospho-D-glycerate <=> Phosphoenolpyruvate + H2O (R00658, EC 4.2.1.11). Catalysed by enolase 1/2/3: eno (AFK65_15525).
  Phosphoenolpyruvate => Oxaloacetate. Orthophosphate + Oxaloacetate <=> H2O + Phosphoenolpyruvate + CO2 (R00345, EC 4.1.1.31). Catalysed by phosphoenolpyruvate carboxylase: AFK65_00730.
  Oxaloacetate => (S)-Malate. (S)-Malate + NAD+ <=> Oxaloacetate + NADH + H+ (R00342, EC 1.1.1.37). Catalysed by malate dehydrogenase: AFK65_01920.
  Acetate <=> Acetyl phosphate. ATP + Acetate <=> ADP + Acetyl phosphate (R00315, EC 2.7.2.1). Catalysed by acetate kinase: AFK65_13745.
  Acetyl phosphate <=> Acetyl-CoA. Acetyl-CoA + Orthophosphate <=> CoA + Acetyl phosphate (R00230, EC 2.3.1.8). Catalysed by phosphate acetyltransferase: AFK65_13750.
  Acetate <=> Acetyl-CoA. ATP + Acetate + CoA <=> AMP + Diphosphate + Acetyl-CoA (R00235, EC 6.2.1.1). Catalysed by acetyl-CoA synthetase: AFK65_17460.
  (2R)-3-Sulfolactate => 3-Sulfopyruvate. (2R)-3-Sulfolactate + NAD+ <=> 3-Sulfopyruvate + NADH + H+ (R07136, EC 1.1.1.37). Catalysed by malate dehydrogenase: AFK65_01920.
  D-Fructose 6-phosphate => D-Fructose 1,6-bisphosphate. ATP + D-Fructose 6-phosphate <=> ADP + D-Fructose 1,6-bisphosphate (R00756, EC 2.7.1.11). Catalysed by 6-phosphofructokinase 1: AFK65_19235; 6-phosphofructokinase 2: AFK65_08360.
  L-Serine => 5,10-Methylenetetrahydromethanopterin. L-Serine + 5,6,7,8-Tetrahydromethanopterin <=> 5,10-Methylenetetrahydromethanopterin + Glycine + H2O (R09099, EC 2.1.2.1). Catalysed by glycine hydroxymethyltransferase: AFK65_14760.
  2-Phospho-D-glycerate <=> 3-Phospho-D-glycerate (R01518, EC 5.4.2.11, 5.4.2.12). Catalysed by 2,3-bisphosphoglycerate-dependent phosphoglycerate mutase: gpmA (AFK65_06235); 2,3-bisphosphoglycerate-independent phosphoglycerate mutase: AFK65_19290; 2,3-bisphosphoglycerate-dependent phosphoglycerate mutase: AFK65_03185.
  Formate => CO2. Formate + NAD+ <=> H+ + CO2 + NADH (R00519, EC 1.17.1.9). Catalysed by formate dehydrogenase major subunit: AFK65_00500, AFK65_00505, AFK65_04645; formate dehydrogenase iron-sulfur subunit: AFK65_00495; formate dehydrogenase subunit gamma: AFK65_00490.
  CO2 => Formate. CO2 + Hydrogen <=> Formate (R12754, EC 1.17.98.5). Catalysed by formate dehydrogenase (hydrogenase) / hydrogen-dependent carbon dioxide reductase: AFK65_08750, AFK65_08730, AFK65_08745.
  Pyruvate => Phosphoenolpyruvate. ATP + Pyruvate + H2O <=> AMP + Phosphoenolpyruvate + Orthophosphate (R00199, EC 2.7.9.2). Catalysed by pyruvate, water dikinase: AFK65_08495.
  S-(Hydroxymethyl)glutathione => S-Formylglutathione. S-(Hydroxymethyl)glutathione + NAD+ <=> S-Formylglutathione + NADH + H+ (R06983, EC 1.1.1.284). Catalysed by S-(hydroxymethyl)glutathione dehydrogenase / alcohol dehydrogenase: AFK65_10605.
  S-Formylglutathione => Formate. S-Formylglutathione + H2O <=> Formate + Glutathione (R00527, EC 3.1.2.12). Catalysed by S-formylglutathione hydrolase: AFK65_13280.

Compounds on the reference map, across all species
CO2; Pyruvate; Acetyl-CoA; Acetate; Oxaloacetate; Glycine; Glyoxylate; Formate; L-Serine; Formaldehyde; Phosphoenolpyruvate; L-Tyrosine; D-Fructose 6-phosphate; Tetrahydrofolate; Glycerone phosphate; D-Glyceraldehyde 3-phosphate; Methanol; 5,10-Methylenetetrahydrofolate; (S)-Malate; Hydroxypyruvate; Glycerone; 3-Phospho-D-glycerate; D-Ribulose 5-phosphate; Methylamine; Acetyl phosphate; D-Xylulose 5-phosphate; CO; D-Glycerate; 2-Oxoadipate; D-Fructose 1,6-bisphosphate; Tyramine; Dimethylamine; Trimethylamine; Sulfoacetaldehyde; 2-Phospho-D-glycerate; Methanofuran; Coenzyme F420; Formylmethanofuran; O-Phospho-L-serine; S-Formylglutathione; N-Methyl-L-glutamate; Reduced coenzyme F420; Trimethylamine N-oxide; 5,6,7,8-Tetrahydromethanopterin; 5-Formyl-5,6,7,8-tetrahydromethanopterin; Methane; 3-Phosphonooxypyruvate; Coenzyme M; 2-(Methylthio)ethanesulfonate; 5,10-Methenyltetrahydromethanopterin; L-Malyl-CoA; 5,10-Methylenetetrahydromethanopterin; 5-Methyl-5,6,7,8-tetrahydromethanopterin; Coenzyme B; 5-Amino-6-(1-D-ribitylamino)uracil; Coenzyme M 7-mercaptoheptanoylthreonine-phosphate heterodisulfide; 3-Sulfopyruvate; D-arabino-Hex-3-ulose 6-phosphate; (2R)-O-Phospho-3-sulfolactate; (2R)-3-Sulfolactate; S-(Hydroxymethyl)glutathione; (R)-(Homo)2-citrate; 2-Oxopimelate; 2-Oxosuberate; 7-Oxoheptanoic acid; 7-Mercaptoheptanoic acid; 7-Mercaptoheptanoylthreonine; (-)-threo-Iso(homo)2-citrate; (R)-(Homo)3-citrate; (-)-threo-Iso(homo)3-citrate; 5-Methyl-H4SPT; Tetrahydrosarcinapterin; Coenzyme F420-3; Coenzyme F420-1; Coenzyme F420-0; 7,8-Didemethyl-8-hydroxy-5-deazariboflavin; (2S)-Lactyl-2-diphospho-5'-guanosine; (2S)-2-Phospholactate; cis-(Homo)2-aconitate; cis-(Homo)3-aconitate; gamma-Glutamyltyramine; (5-Formylfuran-3-yl)methyl phosphate; [5-(Aminomethyl)furan-3-yl]methyl phosphate; [5-(Aminomethyl)furan-3-yl]methyl diphosphate; (4-{4-[2-(gamma-L-Glutamylamino)ethyl]phenoxymethyl}furan-2-yl)methanamine; 5-Amino-5-(4-hydroxybenzyl)-6-(D-ribitylimino)-5,6-dihydrouracil; Dehydro coenzyme F420-0; Enolpyruvoyl-2-diphospho-5'-guanosine

Modules complete in this genome
  Serine biosynthesis, glycerate-3P => serine (M00020)

Related pathways
  Glycolysis / Gluconeogenesis; Pentose phosphate pathway; Glycine, serine and threonine metabolism; Lysine biosynthesis; Glyoxylate and dicarboxylate metabolism; Other carbon fixation pathways; Riboflavin metabolism; Folate biosynthesis; Nitrogen metabolism; Sulfur metabolism
